MapMan bin: Vesicle trafficking > endocytic trafficking > ESCRT-mediated sorting > ESCRT-III complex > associated component VPS46/CHMP1
Species: Zostera marina
Database: MapMan bin assignment (PLAZA 5.0)
Identifier: 22.4.1.3.5
Parent bin: Vesicle trafficking > endocytic trafficking > ESCRT-mediated sorting > ESCRT-III complex

Genes assigned to this bin (2):
- Zosma03g11100
- Zosma01g10850
